A KEGG organism pathway
Organism: Natranaerofaba carboxydovora (Prokaryotes > Bacteria > Clostridia > Natranaerofaba)
The steps and any description are KEGG's general ones. This genome's genes are matched to them by orthology.

## Genes
ACONDI_03041: SecY translocase [K03076]
ACONDI_03007: SecE/Sec61-gamma subunits of protein translocation complex [K03073]
secG (ACONDI_00185): putative protein-export membrane protein SecG [K03075]
ACONDI_00793: Protein export membrane protein [K03072]
ACONDI_00794: Protein export membrane protein [K03074]
ACONDI_01588: Preprotein translocase subunit [K03210]
yidC2 (ACONDI_02799): Membrane protein insertase YidC 2 [K03217]
ACONDI_02552: SecA DEAD-like domain protein [K03070; EC 7.4.2.8]
ffh (ACONDI_00886): Signal recognition particle protein [K03106; EC 3.6.5.4]
ftsY (ACONDI_00884): Signal recognition particle receptor FtsY [K03110]
tatAd (ACONDI_00707): Sec-independent protein translocase protein TatAd [K03116]
tatAy (ACONDI_00716): Sec-independent protein translocase protein TatAy [K03116]
tatC (ACONDI_00708): Sec-independent protein translocase protein TatC [K03118]
sipT (ACONDI_00892): Signal peptidase I T [K03100; EC 3.4.21.89]
lspA (ACONDI_00838): Lipoprotein signal peptidase [K03101; EC 3.4.23.36]

Name of this pathway: Protein export - Natranaerofaba carboxydovora
KEGG pathway ncd03060
Class: Genetic Information Processing > Folding, sorting and degradation

The protein export is the active transport of proteins from the cytoplasm to the exterior of the cell, or to the periplasmic compartment in Gram-negative bacteria. The sec dependent pathway is the general protein export system that transports newly synthesized proteins into or across the cell membrane. The translocation channel is formed from a conserved trimeric membrane protein complex, called the Sec61/SecY complex. The twin-arginine translocation (Tat) pathway is another protein transport system that transports folded proteins in bacteria, archaea, and chloroplasts. Many Tat systems comprise three functionally different membrane proteins, TatA, TatB, and TatC, but TatA and TatE seem to have overlapping functions, with TatA having by far the more important role.
